Tetrahydrofolate interconversion in Thauera humireducens

Class: One-carbon metabolism. Proteins placed by automatic annotation (unreviewed entries).

Member: glycine hydroxymethyltransferase (EC 2.1.2.1). Genes: glyA (AC731_009830, A0A127K5K3)
  (6R)-5,10-methylene-5,6,7,8-tetrahydrofolate + glycine + H2O = (6S)-5,6,7,8-tetrahydrofolate + L-serine [RHEA:15481]
Member: methylenetetrahydrofolate reductase (NADH) (EC 1.5.1.54); methylenetetrahydrofolate reductase [NAD(P)H] (EC 1.5.1.20). Genes: AC731_013430 (A0A127K7B3)
  (6S)-5-methyl-5,6,7,8-tetrahydrofolate + NAD(+) = (6R)-5,10-methylene-5,6,7,8-tetrahydrofolate + NADH + H(+) [RHEA:19821]
Member: methylenetetrahydrofolate dehydrogenase (NADP(+)) (EC 1.5.1.5); methenyltetrahydrofolate cyclohydrolase (EC 3.5.4.9). Genes: folD (AC731_001395, A0A140ID95)
  (6R)-5,10-methylene-5,6,7,8-tetrahydrofolate + NADP(+) = (6R)-5,10-methenyltetrahydrofolate + NADPH [RHEA:22812]
  (6R)-5,10-methenyltetrahydrofolate + H2O = (6R)-10-formyltetrahydrofolate + H(+) [RHEA:23700]
